Gut microbiome atlas model msp_1326: Porphyrin and chlorophyll metabolism
Organism: unclassified Mitsuokella (metagenomic species pangenome msp_1326)
41 reactions.
The model file names no subsystems; reactions are grouped by the subsystem or pathway that their identifiers have in BiGG, VMH, KEGG or MetaCyc, so a group may be only a fragment of its pathway.

- 2 5-Aminolevulinate -> 2 H2O + H+ + Porphobilinogen in the cytosol. 5-Aminolevulinate hydro-lyase(adding 5-aminolevulinate and (EC 4.2.1.24), no gene assigned.
- H2O + 4 Porphobilinogen -> 4 NH3 + Hydroxymethylbilane in the cytosol. Porphobilinogen ammonia-lyase (polymerizing) (EC 2.5.1.61, 4.3.1.8), no gene assigned.
- Hydroxymethylbilane <-> H2O + UroporphyrinogenIII in the cytosol. Hydroxymethylbilane hydro-lyase(cyclizing) (EC 4.2.1.75), no gene assigned.
- 2 S-Adenosyl-L-methionine + UroporphyrinogenIII <-> 2 S-Adenosyl-homocysteine + 2 H+ + Precorrin 2 in the cytosol. S-Adenosyl-L-methionine:uroporphyrin-III C-methyltransferase (EC 2.1.1.107), no gene assigned.
- S-Adenosyl-L-methionine + H+ + Precorrin 2 <-> S-Adenosyl-homocysteine + Precorrin 3A in the cytosol. S-Adenosyl-L-methionine:precorrin-4 C20-methyltransferase (EC 2.1.1.130), no gene assigned.
- 2 S-Adenosyl-L-methionine + Precorrin 6B <-> CO2 + 2 S-Adenosyl-homocysteine + 2 H+ + Precorrin 8 in the cytosol. S-Adenosyl-L-methionine:1-precorrin-6Y C5,15-methyltransferase (EC 2.1.1.132), no gene assigned.
- S-Adenosyl-L-methionine + Precorrin 3B <-> S-Adenosyl-homocysteine + 2 H+ + Precorrin 4 in the cytosol. S-Adenosyl-L-methionine:precorrin-3B C17-methyltransferase (EC 2.1.1.131), no gene assigned.
- S-Adenosyl-L-methionine + Precorrin 4 <-> S-Adenosyl-homocysteine + H+ + Precorrin 5 in the cytosol. S-adenosyl-L-methionine:precorrin-4 C11 methyltransferase (EC 2.1.1.133), no gene assigned.
- S-Adenosyl-L-methionine + Cobalt-precorrin 3 <-> S-Adenosyl-homocysteine + H+ + Cobalt-precorrin 4 in the cytosol. precorrin-3B C17-methyltransferase (EC 2.1.1.131), no gene assigned.
- S-Adenosyl-L-methionine + Cobalt-precorrin 4 <-> S-Adenosyl-homocysteine + Cobalt-precorrin 5 in the cytosol. cobalt-precorrin-4 methyltransferase (EC 2.1.1.133), no gene assigned.
- S-Adenosyl-homocysteine + H+ + Cobalt-precorrin 6 -> S-Adenosyl-L-methionine + Cobalt-precorrin 5B in the cytosol. rxn07587 (EC 2.1.1.195), no gene assigned.
- 2 S-Adenosyl-L-methionine + CoproporphyrinogenIII <-> 2 CO2 + 2 L-Methionine + ProtoporphyrinogenIX + 2 5'-Deoxyadenosine in the cytosol. coproporphyrinogen-III:S-adenosyl-L-methionine (EC 1.3.99.22), no gene assigned.
- S-Adenosyl-L-methionine + Cobalt-precorrin 2 <-> S-Adenosyl-homocysteine + Cobalt-factor III in the cytosol. S-adenosyl-L-methionine:cobalt-factor-II C20-methyltransferase (EC 2.1.1.151), no gene assigned.
- S-Adenosyl-homocysteine + H+ + Cobalt-precorrin 7 -> S-Adenosyl-L-methionine + Cobalt-precorrin 6B in the cytosol. rxn07588 (EC 2.1.1.-, 2.1.1.132), no gene assigned.
- NADPH + H+ + Cobalt-precorrin 6 <-> NADP + Cobalt-precorrin 6B in the cytosol. precorrin-6A reductase (EC 1.3.1.54), no gene assigned.
- CO2 + S-Adenosyl-homocysteine + Cobalt-precorrin 8 -> S-Adenosyl-L-methionine + Cobalt-precorrin 7 in the cytosol. rxn07589 (EC 2.1.1.196), no gene assigned.
- H+ + Acetaldehyde + Cobalt-precorrin 5B -> H2O + Cobalt-precorrin 5 in the cytosol. rxn07586 (EC 3.7.1.12), no gene assigned.
- H+ + Precorrin 8 <-> Hydrogenobyrinate in the cytosol. Precorrin 8X 11,12-methylmutase (EC 5.4.1.2), no gene assigned.
- 2 H2O + 2 ATP + 2 L-Glutamine + Hydrogenobyrinate <-> 2 ADP + 2 Phosphate + 2 L-Glutamate + 2 H+ + Hydrogenobyrinate diamide in the cytosol. rxn06887 (EC 6.3.5.9), no gene assigned.
- 4 H2O + 4 ATP + 4 L-Glutamine + Adenosyl cobyrinate diamide <-> 4 ADP + 4 Phosphate + 4 L-Glutamate + 4 H+ + Adenosylcobyric acid in the cytosol. adenosylcobyric acid synthase (glutamine-hydrolysing) (EC 6.3.5.10), no gene assigned.
- ATP + L-Glutamate + H+ + tRNA-Glu -> PPi + AMP + L-Glutamyl-tRNA-Glu in the cytosol. L-Glutamate:tRNA(Glu) ligase (AMP-forming) (EC 6.1.1.17, 6.1.1.24), no gene assigned.
- NADPH + H+ + L-Glutamyl-tRNA-Glu <-> NADP + L-Glutamate1-semialdehyde + tRNA-Glu in the cytosol. L-glutamate-semialdehyde: NADP+ (EC 1.2.1.70), no gene assigned.
- 5-Aminolevulinate <-> L-Glutamate1-semialdehyde in the cytosol. (S)-4-Amino-5-oxopentanoate 4,5-aminomutase (EC 5.4.3.8), no gene assigned.
- 2 H2O + 2 ATP + 2 L-Glutamine + Cobyrinate <-> 2 ADP + 2 Phosphate + 2 L-Glutamate + 2 H+ + Cob(II)yrinate diamide in the cytosol. rxn06979 (EC 6.3.1.-), no gene assigned.
- ATP + (R)-1-Aminopropan-2-yl phosphate + Adenosylcobyric acid <-> ADP + Phosphate + 2 H+ + Adenosyl cobinamide phosphate in the cytosol. adenosylcobyric acid:(R)-1-aminopropan-2-yl phosphate ligase (EC 6.3.1.10), no gene assigned.
- ADP + H+ + Adenosyl cobinamide phosphate -> ATP + Adenosyl cobinamide in the cytosol. Adenosyl cobinamide kinase (EC 2.7.1.156), no gene assigned.
- Triphosphate + Adenosyl cobinamide -> ATP + Cobinamide in the cytosol. ATP:cobinamide Cobeta-adenosyltransferase (EC 2.5.1.17), no gene assigned.
- ADP + Phosphate + H+ + Adenosyl cobinamide -> ATP + 1-Aminopropan-2-ol + Adenosylcobyric acid in the cytosol. adenosylcobyric acid:(R)-1-aminopropan-2-ol ligase (ADP-forming) (EC 6.3.1.10), no gene assigned.
- GTP + H+ + Adenosyl cobinamide phosphate <-> PPi + Adenosylcobinamide-GDP in the cytosol. Adenosyl cobinamide phosphate guanyltransferase (EC 2.7.7.62), no gene assigned.
- alpha-Ribazole + Adenosylcobinamide-GDP <-> GMP + Calomide in the cytosol. Adenosylcobalamin 5'-phosphate synthase (EC 2.7.8.26), no gene assigned.
- ATP + Cbl <-> Calomide + Triphosphate in the cytosol. cob(I)alamin adenosyltransferase (EC 2.5.1.17), no gene assigned.
- Triphosphate + Adenosyl cobyrinate diamide -> ATP + Cob(I)yrinate diamide in the cytosol. ATP:cob(I)yrinic acid-a,c-diamide Cobeta-adenosyltransferase (EC 2.5.1.17), no gene assigned.
- GDP + H+ + Adenosyl cobinamide phosphate -> GTP + Adenosyl cobinamide in the cytosol. rxn04413 (EC 2.7.1.156), no gene assigned.
- 2 H+ + Siroheme -> Sirohydrochlorin + Fe2+ in the cytosol. S-Adenosyl-L-methionine:uroporphyrin-III C-methyltransferase (EC 4.99.1.4), no gene assigned.
- NADH + H+ + Sirohydrochlorin -> NAD + Precorrin 2 in the cytosol. S-Adenosyl-L-methionine:uroporphyrin-III C-methyltransferase (EC 1.3.1.76, 2.1.1.107), no gene assigned.
- Nicotinate ribonucleotide + Dimethylbenzimidazole <-> H+ + Niacin + alpha-Ribazole 5'-phosphate in the cytosol. Nicotinate-nucleotide:dimethylbenzimidazole (EC 2.4.2.21), no gene assigned.
- H2O + alpha-Ribazole 5'-phosphate -> Phosphate + H+ + alpha-Ribazole in the cytosol. alpha-ribazole 5-phosphate phosphatase (EC 3.1.3.73), no gene assigned.
- NADP + Precorrin 6B <-> NADPH + H+ + Precorrin 6A in the cytosol. precorrin-6Y:NADP+ oxidoreductase (EC 1.3.1.54), no gene assigned.
- Cobalt-precorrin 2 -> 2 H+ + Co2+ + Sirohydrochlorin in the cytosol. sirohydrochlorin cobalt-lyase (EC 4.99.1.3), no gene assigned.
- Cobalt-precorrin 8 <-> Cobyrinate in the cytosol. precorrin-8X methylmutase (EC 5.4.1.2), no gene assigned.
- H+ + L-Threonine phosphate -> CO2 + (R)-1-Aminopropan-2-yl phosphate in the cytosol. L-threonine-O-3-phosphate carboxy-lyase (EC 4.1.1.81), no gene assigned.